Valine, leucine and isoleucine biosynthesis - Rickettsia philipii
KEGG pathway rph00290
Organism: Rickettsia philipii (Prokaryotes > Bacteria > Alphaproteobacteria > Rickettsia)
Projected from a reference pathway through KEGG orthologs, so not all of it need apply to this organism.
Class: Metabolism > Amino acid metabolism

[Reactions]
3-Methyl-2-oxobutanoic acid => L-Valine. L-Valine + 2-Oxoglutarate <=> 3-Methyl-2-oxobutanoic acid + L-Glutamate (R01214, EC 2.6.1.42). Catalysed by branched-chain amino acid aminotransferase: RSA_03290.
(S)-3-Methyl-2-oxopentanoic acid => L-Isoleucine. L-Isoleucine + 2-Oxoglutarate <=> (S)-3-Methyl-2-oxopentanoic acid + L-Glutamate (R02199, EC 2.6.1.42). Catalysed by branched-chain amino acid aminotransferase: RSA_03290.
L-Leucine <=> 4-Methyl-2-oxopentanoate. L-Leucine + 2-Oxoglutarate <=> 4-Methyl-2-oxopentanoate + L-Glutamate (R01090, EC 2.6.1.42). Catalysed by branched-chain amino acid aminotransferase: RSA_03290.
